Pathway: Biosynthesis of various plant secondary metabolites - Methylomonas stagni
KEGG pathway msta00999
Organism: Methylomonas stagni (Prokaryotes > Bacteria > other Gammaproteobacteria > Methylomonas)
The steps and any description are KEGG's general ones. This genome's genes are matched to them by orthology.
Only part of this genome's gene assignments is listed here.
Class: Metabolism > Biosynthesis of other secondary metabolites

Reactions:
* L-Methionine => S-Adenosyl-L-methionine. Orthophosphate + Diphosphate + S-Adenosyl-L-methionine <=> ATP + L-Methionine + H2O (R00177, EC 2.5.1.6). Catalysed by S-adenosylmethionine synthetase: metK (ACP4CD_20165).
